Organism: Mus musculus (translated from human by orthology)
Evidence: text mining, prediction, high-throughput screens or automatic expansion of pathway diagrams; not curated as such by hand

Text-mined or predicted regulation:
Transcription factors without a cited paper, each regulates transcription of [this gene product]: Cebpa, Ctcf, E2f1, Ets1, Foxa1, Foxp1, Gata3, Spi1 [PAZAR, DoRothEA confidence D]

Target: Nomo1
Identifier: Q6GQT9
Protein name: BOS complex subunit NOMO1